MapMan bin: Amino acid metabolism
Species: Solanum tuberosum
Database: MapMan bin assignment (Mercator4 v7, UniTato)
Identifier: 4
Child terms with annotated genes: Amino acid metabolism > aspartate group amino acid biosynthesis (63); Amino acid metabolism > amino acid degradation (91); 4 > 4 (17); Amino acid metabolism > glutamate group amino acid biosynthesis (48); Amino acid metabolism > pyruvate group amino acid biosynthesis (28); Amino acid metabolism > shikimate group amino acid biosynthesis (40); Amino acid metabolism > polyamine metabolism (61); Amino acid metabolism > amino acid racemization (5)

Amino acid metabolism > aspartate group amino acid biosynthesis (63):
Soltu.DM.01G046900 Soltu.DM.01G041940 Soltu.DM.08G005140 Soltu.DM.09G025020 Soltu.DM.06G020720 Soltu.DM.12G019800 Soltu.DM.08G012480 Soltu.DM.02G009550 Soltu.DM.01G037820 Soltu.DM.09G025030 Soltu.DM.04G033210 Soltu.DM.10G025270 Soltu.DM.03G005810 Soltu.DM.11G003850 Soltu.DM.02G027250 Soltu.DM.06G016290 Soltu.DM.12G019790 Soltu.DM.12G019780 Soltu.DM.07G010840 Soltu.DM.06G022410 Soltu.DM.09G007440 Soltu.DM.04G004670 Soltu.DM.10G001430 Soltu.DM.06G025390 Soltu.DM.04G021290
Soltu.DM.06G021200 Soltu.DM.11G015780 Soltu.DM.01G051910 Soltu.DM.01G050640 Sotub09g023630 Soltu.DM.12G001000 Soltu.DM.12G028430 Soltu.DM.12G006340 Soltu.DM.09G025010 Soltu.DM.03G005260 Soltu.DM.05G023600 Soltu.DM.09G020130 Soltu.DM.01G000360 Soltu.DM.04G031950 Soltu.DM.09G024840 Soltu.DM.06G028630 Soltu.DM.07G012320 Soltu.DM.03G006040 Soltu.DM.04G031960 Soltu.DM.07G026260 Soltu.DM.03G036720 Soltu.DM.08G009210 Soltu.DM.08G030020 Soltu.DM.12G010710 Soltu.DM.10G002380
Soltu.DM.03G007150 Soltu.DM.07G023080 Soltu.DM.12G006350 Soltu.DM.09G007470 Soltu.DM.10G027660 Soltu.DM.01G000350 Soltu.DM.01G049670 Soltu.DM.01G006220 Soltu.DM.03G028930 Soltu.DM.06G003070 Soltu.DM.10G025840 Soltu.DM.07G024190 Soltu.DM.07G020660

Amino acid metabolism > amino acid degradation (91):
PGSC0003DMG400002037, Soltu.DM.01G015240, Soltu.DM.01G021550, Soltu.DM.01G023900, Soltu.DM.01G025530, Soltu.DM.01G029330, Soltu.DM.01G029360, Soltu.DM.01G029430, Soltu.DM.01G031810, Soltu.DM.01G031820, Soltu.DM.01G031970, Soltu.DM.01G033000, Soltu.DM.01G041440, Soltu.DM.01G045400, Soltu.DM.01G047450, Soltu.DM.02G002900, Soltu.DM.02G003610, Soltu.DM.02G006240, Soltu.DM.02G013700, Soltu.DM.02G018470, Soltu.DM.02G026630, Soltu.DM.02G027250, Soltu.DM.02G030160, Soltu.DM.02G030170, Soltu.DM.03G005260,
Soltu.DM.03G005570, Soltu.DM.03G016560, Soltu.DM.03G035070, Soltu.DM.03G036520, Soltu.DM.03G037060, Soltu.DM.04G006830, Soltu.DM.04G009170, Soltu.DM.04G025250, Soltu.DM.04G031950, Soltu.DM.04G031960, Soltu.DM.05G005430, Soltu.DM.05G006340, Soltu.DM.05G011430, Soltu.DM.05G018780, Soltu.DM.05G023290, Soltu.DM.05G027200, Soltu.DM.06G016260, Soltu.DM.06G016270, Soltu.DM.06G026110, Soltu.DM.06G028880, Soltu.DM.07G006480, Soltu.DM.07G006540, Soltu.DM.07G010840, Soltu.DM.07G014090, Soltu.DM.07G019000,
Soltu.DM.07G019550, Soltu.DM.07G019560, Soltu.DM.07G019570, Soltu.DM.07G019580, Soltu.DM.07G020120, Soltu.DM.07G020130, Soltu.DM.07G023100, Soltu.DM.07G028560, Soltu.DM.08G005140, Soltu.DM.08G008640, Soltu.DM.08G024090, Soltu.DM.08G030020, Soltu.DM.09G004660, Soltu.DM.09G014380, Soltu.DM.09G018850, Soltu.DM.09G020140, Soltu.DM.09G026480, Soltu.DM.09G027040, Soltu.DM.09G027390, Soltu.DM.10G002500, Soltu.DM.10G021020, Soltu.DM.10G024620, Soltu.DM.10G024870, Soltu.DM.11G000770, Soltu.DM.11G019140,
Soltu.DM.11G022560, Soltu.DM.12G001860, Soltu.DM.12G006340, Soltu.DM.12G006350, Soltu.DM.12G008490, Soltu.DM.12G010260, Soltu.DM.12G016060, Soltu.DM.12G021950, Soltu.DM.12G024030, Soltu.DM.12G024050, Soltu.DM.12G024130, Soltu.DM.12G029080, Soltu.DM.12G029920, Sotub03g011600, Sotub12g026080, Sotub12g028590

4 > 4 (17):
Soltu.DM.02G022830, Soltu.DM.02G022850, Soltu.DM.02G026870, Soltu.DM.03G025640, Soltu.DM.03G037610, Soltu.DM.04G031490, Soltu.DM.05G023990, Soltu.DM.06G031830, Soltu.DM.07G027060, Soltu.DM.08G005960, Soltu.DM.08G013650, Soltu.DM.09G024390, Soltu.DM.10G001180, Soltu.DM.10G014590, Soltu.DM.12G002630, Soltu.DM.12G004430, Soltu.DM.12G025770

Amino acid metabolism > glutamate group amino acid biosynthesis (48):
- Soltu.DM.01G000030
- Soltu.DM.01G037030
- Soltu.DM.01G042670
- Soltu.DM.01G048220
- Soltu.DM.01G049770
- Soltu.DM.02G011510
- Soltu.DM.02G015040
- Soltu.DM.02G017360
- Soltu.DM.02G027580
- Soltu.DM.03G005400
- Soltu.DM.03G011420
- Soltu.DM.03G012720
- Soltu.DM.03G012740
- Soltu.DM.03G019160
- Soltu.DM.03G029750
- Soltu.DM.04G005850
- Soltu.DM.04G016030
- Soltu.DM.04G030930
- Soltu.DM.04G035700
- Soltu.DM.05G000800
- Soltu.DM.05G022840
- Soltu.DM.05G022850
- Soltu.DM.05G024430
- Soltu.DM.05G026850
- Soltu.DM.06G000320
- Soltu.DM.06G007050
- Soltu.DM.06G030720
- Soltu.DM.07G022040
- Soltu.DM.07G026490
- Soltu.DM.08G007450
- Soltu.DM.08G010550
- Soltu.DM.08G010560
- Soltu.DM.08G022800
- Soltu.DM.08G022820
- Soltu.DM.08G022830
- Soltu.DM.08G027000
- Soltu.DM.08G028820
- Soltu.DM.09G002560
- Soltu.DM.09G024340
- Soltu.DM.10G003410
- Soltu.DM.10G004980
- Soltu.DM.11G001060
- Soltu.DM.11G008520
- Soltu.DM.11G021200
- Soltu.DM.12G002710
- Soltu.DM.12G005310
- Soltu.DM.12G025850
- Soltu.DM.S000060

Amino acid metabolism > pyruvate group amino acid biosynthesis (28):
- Soltu.DM.01G043180
- Soltu.DM.02G027250
- Soltu.DM.03G000790
- Soltu.DM.03G005260
- Soltu.DM.03G005810
- Soltu.DM.03G037390
- Soltu.DM.03G037410
- Soltu.DM.04G031950
- Soltu.DM.04G031960
- Soltu.DM.05G003700
- Soltu.DM.05G023600
- Soltu.DM.06G014290
- Soltu.DM.06G016290
- Soltu.DM.06G018090
- Soltu.DM.06G022180
- Soltu.DM.07G010840
- Soltu.DM.07G020660
- Soltu.DM.07G023080
- Soltu.DM.08G005650
- Soltu.DM.09G027630
- Soltu.DM.11G003850
- Soltu.DM.12G006340
- Soltu.DM.12G006350
- Soltu.DM.12G010710
- Soltu.DM.12G019780
- Soltu.DM.12G019790
- Soltu.DM.12G019800
- Soltu.DM.12G028430

Amino acid metabolism > shikimate group amino acid biosynthesis (40):
- Soltu.DM.01G022660
- Soltu.DM.01G022690
- Soltu.DM.01G031840
- Soltu.DM.01G038030
- Soltu.DM.01G044610
- Soltu.DM.02G001390
- Soltu.DM.02G015920
- Soltu.DM.02G020220
- Soltu.DM.02G023550
- Soltu.DM.02G031330
- Soltu.DM.02G034480
- Soltu.DM.03G025300
- Soltu.DM.04G006160
- Soltu.DM.04G018630
- Soltu.DM.04G021890
- Soltu.DM.04G023360
- Soltu.DM.04G030090
- Soltu.DM.05G020760
- Soltu.DM.06G003200
- Soltu.DM.06G003320
- Soltu.DM.06G003350
- Soltu.DM.06G009550
- Soltu.DM.06G010410
- Soltu.DM.06G018240
- Soltu.DM.06G026690
- Soltu.DM.06G029960
- Soltu.DM.06G034980
- Soltu.DM.07G002960
- Soltu.DM.07G011320
- Soltu.DM.07G025820
- Soltu.DM.09G001000
- Soltu.DM.10G001550
- Soltu.DM.10G008120
- Soltu.DM.11G003560
- Soltu.DM.11G003570
- Soltu.DM.11G010000
- Soltu.DM.11G021280
- Soltu.DM.11G025800
- Soltu.DM.12G016390
- Soltu.DM.12G027510

Amino acid metabolism > polyamine metabolism (61):
Soltu.DM.03G002990, Soltu.DM.03G022720, Soltu.DM.09G024260, Soltu.DM.02G020890, Soltu.DM.07G014310, Soltu.DM.08G017970, Soltu.DM.01G031810, Soltu.DM.03G019080, Soltu.DM.12G012700, Soltu.DM.01G007790, Soltu.DM.07G005920, LOC102602998, Soltu.DM.03G000200, Soltu.DM.03G019040, Soltu.DM.08G001810, Soltu.DM.07G011640, Sotub08g019230, Soltu.DM.03G019110, Soltu.DM.07G005960, Soltu.DM.08G012380, Soltu.DM.01G027080, Soltu.DM.08G003390, Soltu.DM.11G020260, Soltu.DM.04G013110, Soltu.DM.10G016630,
Soltu.DM.08G017990, Soltu.DM.06G015670, Soltu.DM.08G017400, Soltu.DM.08G021150, Soltu.DM.09G024270, Soltu.DM.08G017410, Soltu.DM.08G018020, Soltu.DM.08G024060, Soltu.DM.08G025840, Soltu.DM.09G027140, Soltu.DM.01G023620, Soltu.DM.03G019070, Soltu.DM.01G031820, PGSC0003DMG406000020, Soltu.DM.01G051350, Soltu.DM.05G001840, Soltu.DM.05G008090, Soltu.DM.03G016020, Soltu.DM.12G023960, Soltu.DM.02G030190, Soltu.DM.08G018030, Soltu.DM.08G018000, Soltu.DM.08G001770, Soltu.DM.01G050280, Soltu.DM.08G025870,
Soltu.DM.04G037160, Soltu.DM.11G020230, Soltu.DM.08G018010, LOC107062536, Soltu.DM.08G018050, Soltu.DM.12G025820, Soltu.DM.11G021960, Soltu.DM.07G012350, Soltu.DM.09G024210, Soltu.DM.05G013880, Soltu.DM.10G023480

Amino acid metabolism > amino acid racemization (5):
Soltu.DM.08G004380, Soltu.DM.08G005610, Soltu.DM.09G019390, Soltu.DM.09G019400, Soltu.DM.09G019420
